# Polyketide sugar unit biosynthesis - Cloacibacillus porcorum
KEGG pathway cpor00523
Organism: Cloacibacillus porcorum (Prokaryotes > Bacteria > Synergistota > Cloacibacillus)
Derived from the reference map by orthology, which does not show that the pathway is active here.
Class: Metabolism > Metabolism of terpenoids and polyketides

dTDP-L-Rha biosynthesis, Glc-1P => dTDP-L-Rha (module M00793, partly present)
1. D-Glucose 1-phosphate => dTDP-glucose. dTTP + D-Glucose 1-phosphate <=> Diphosphate + dTDP-glucose (R02328, EC 2.7.7.24). Catalysed by glucose-1-phosphate thymidylyltransferase: BED41_13375.
2. dTDP-glucose => dTDP-4-oxo-6-deoxy-D-glucose. dTDP-glucose <=> dTDP-4-oxo-6-deoxy-D-glucose + H2O (R06513, EC 4.2.1.46). Catalysed by dTDP-glucose 4,6-dehydratase: BED41_13370.
3. dTDP-4-oxo-6-deoxy-D-glucose => dTDP-4-dehydro-beta-L-rhamnose. Reaction R06514. No gene is listed for this step.
4. dTDP-4-dehydro-beta-L-rhamnose => dTDP-L-rhamnose. dTDP-L-rhamnose + NADP+ <=> dTDP-4-dehydro-beta-L-rhamnose + NADPH + H+ (R02777, EC 1.1.1.133). Catalysed by dTDP-4-dehydrorhamnose reductase: BED41_13425, BED41_15220.

Compounds on the reference map, across all species
D-Glucose 1-phosphate; dTDP-4-dehydro-beta-L-rhamnose; dTDP-glucose; dTDP-6-deoxy-beta-L-talose; dTDP-L-rhamnose; dTDP-4-amino-4,6-dideoxy-D-glucose; dTDP-D-glucuronate; dTDP-3,4-dioxo-2,6-dideoxy-D-glucose; dTDP-D-fucose; dTDP-4-dimethylamino-4,6-dideoxy-5-C-methyl-D-allose; dTDP-4-oxo-5-C-methyl-L-rhamnose; dTDP-4-amino-4,6-dideoxy-5-C-methyl-D-allose; dTDP-4-oxo-6-deoxy-D-glucose; dTDP-3-oxo-6-deoxy-D-glucose; dTDP-3-oxo-4,6-dideoxy-D-glucose; dTDP-3-amino-3,4,6-trideoxy-D-glucose; dTDP-D-desosamine; dTDP-6-deoxy-D-allose; dTDP-3-methyl-4-oxo-2,6-dideoxy-L-allose; dTDP-L-mycarose; Maltol; dTDP-L-megosamine; dTDP-L-olivose; dTDP-L-oleandrose; dTDP-4-oxo-2,6-dideoxy-D-glucose; dTDP-3-amino-3,6-dideoxy-D-glucose; dTDP-4-oxo-6-deoxy-D-allose; dTDP-4-oxo-2,6-dideoxy-L-mannose; dTDP-4-oxo-2,6-dideoxy-D-allose; dTDP-D-mycaminose; dTDP-3-amino-2,3,6-trideoxy-4-keto-D-glucose; dTDP-5-dimethyl-L-lyxose; dTDP-3-oxo-2,6-dideoxy-D-glucose; dTDP-2,6-dideoxy-D-kanosamine; dTDP-D-angolosamine; dTDP-4-oxo-2,3,6-trideoxy-D-glucose; dTDP-4-amino-2,3,4,6-tetradeoxy-D-glucose; dTDP-D-forosamine; dTDP-3-methyl-4-oxo-2,6-dideoxy-D-glucose; dTDP-3-amino-3,6-dideoxy-alpha-D-galactopyranose; dTDP-3-dimethylamino-3,6-dideoxy-alpha-D-galactopyranose; dTDP-3-dehydro-6-deoxy-alpha-D-galactopyranose; dTDP-3-acetamido-3,6-dideoxy-alpha-D-galactopyranose; dTDP-alpha-D-fucofuranose; dTDP-3-O-methyl-4-oxo-2,6-dideoxy-L-mannose; dTDP-3-N,N-dimethylamino-2,3,6-trideoxy-4-keto-D-glucose; dTDP-3-N,N-dimethylamino-4-oxo-2,3,6-trideoxy-L-allose; dTDP-4-hydroxyamino-4,6-dideoxy-alpha-D-glucose; dTDP-4-deoxy-4-thio-alpha-D-digitoxose; dTDP-3-O-methyl-beta-L-rhamnose; dTDP-4-oxo-alpha-D-xylose; dTDP-4-oxo-2-deoxy-alpha-D-pentos-2-ene; dTDP-4-oxo-2-deoxy-beta-L-xylose; dTDP-4-amino-2,4-dideoxy-beta-L-xylose; dTDP-4-methylamino-2,4-dideoxy-beta-L-xylose; dTDP-4-ethylamino-3-O-methyl-2,4-dideoxy-L-threo-pentopyranose; dTDP-3-methyl-4-oxo-alpha-D-ribopyranose; dTDP-madurosamine

Related pathways
* Novobiocin biosynthesis; Amino sugar and nucleotide sugar metabolism; Streptomycin biosynthesis
